Organism: Stomoxys calcitrans. Proteins placed by automatic annotation (unreviewed entries).

Other members. Genes: 106095830 (A0A1I8P2V1)

Pathway: phosphatidylcholine biosynthesis (phospholipid metabolism) in Stomoxys calcitrans.
